Organism: Gossypium hirsutum
Source: MapMan bin assignment (PLAZA 5.0)

Subcluster B (6):
Gohir.D01G147800, Gohir.A06G135600, Gohir.D06G140800, Gohir.D10G038900, Gohir.A01G162800, Gohir.A10G037900

Subcluster D (11):
Gohir.D10G034250, Gohir.D10G034200, Gohir.D06G139250, Gohir.A10G033550, Gohir.A06G128002, Gohir.D06G139100, Gohir.A10G033500, Gohir.A10G033600, Gohir.D10G034300, Gohir.D06G139200, Gohir.D06G139150

Subcluster E (4):
Gohir.A10G236800, Gohir.A13G015100, Gohir.D10G248600, Gohir.D13G016300

Subcluster G (9):
Gohir.D05G381766 Gohir.D05G382400 Gohir.D05G382700 Gohir.D08G035300 Gohir.D05G381960 Gohir.A01G090500 Gohir.D01G075800 Gohir.A04G006600 Gohir.A08G024800

Subcluster H/CPL1-2 (6):
Gohir.A10G023900, Gohir.A01G228100, Gohir.D10G024600, Gohir.D06G211100, Gohir.D01G217900, Gohir.A06G209900

Subcluster H/CPL3-4 (5):
Gohir.D02G012800, Gohir.A02G012000, Gohir.A04G101000, Gohir.A02G012100, Gohir.D04G140200

Subcluster I (6):
Gohir.D09G008000, Gohir.D11G065100, Gohir.A09G008700, Gohir.D07G072300, Gohir.A11G061000, Gohir.A07G067700

Subcluster J (2):
Gohir.A03G192500, Gohir.D02G213500

MapMan bin: Protein modification > phosphorylation > protein aspartate phosphatase superfamily > FCP phosphatase families
Identifier: 18.4.26.1
Parent bin: Protein modification > phosphorylation > protein aspartate phosphatase superfamily
Child terms with annotated genes: Protein modification > phosphorylation > protein aspartate phosphatase superfamily > FCP phosphatase families > subcluster B phosphatase (6); Protein modification > phosphorylation > protein aspartate phosphatase superfamily > FCP phosphatase families > subcluster D phosphatase (11); Protein modification > phosphorylation > protein aspartate phosphatase superfamily > FCP phosphatase families > subcluster E phosphatase (4); Protein modification > phosphorylation > protein aspartate phosphatase superfamily > FCP phosphatase families > subcluster G phosphatase (9); Protein modification > phosphorylation > protein aspartate phosphatase superfamily > FCP phosphatase families > subcluster H/CPL1-2 phosphatase (6); Protein modification > phosphorylation > protein aspartate phosphatase superfamily > FCP phosphatase families > subcluster H/CPL3-4 phosphatase (5); Protein modification > phosphorylation > protein aspartate phosphatase superfamily > FCP phosphatase families > subcluster I phosphatase (6); Protein modification > phosphorylation > protein aspartate phosphatase superfamily > FCP phosphatase families > subcluster J phosphatase (2)
